Creatine biosynthesis in Chelonoidis abingdonii

Class: Amine and polyamine biosynthesis. Proteins placed by automatic annotation (unreviewed entries).

Sub-pathway: creatine from L-arginine and glycine
Step 1 of 2: glycine amidinotransferase (EC 2.1.4.1). Genes: GATM (A0A8C0IWP0)
  L-arginine + glycine = guanidinoacetate + L-ornithine [RHEA:13201]

Not placed at a step:
Other members. Genes: GAMT (A0A8C0GIA3)
